Pathway: Terpenoid backbone biosynthesis - Vagococcus luciliae
KEGG pathway vlc00900
Organism: Vagococcus luciliae (Prokaryotes > Bacteria > Bacilli > Vagococcus)
The steps and any description are KEGG's general ones. This genome's genes are matched to them by orthology.
Class: Metabolism > Metabolism of terpenoids and polyketides

Terpenoids, also known as isoprenoids, are a large class of natural products consisting of isoprene (C5) units. There are two biosynthetic pathways, the mevalonate pathway and the non-mevalonate pathway or the MEP/DOXP pathway, for the terpenoid building blocks: isopentenyl diphosphate (IPP) and dimethylallyl diphosphate (DMAPP). The action of prenyltransferases then generates higher-order building blocks: geranyl diphosphate (GPP), farsenyl diphosphate (FPP), and geranylgeranyl diphosphate (GGPP), which are the precursors of monoterpenoids (C10), sesquiterpenoids (C15), and diterpenoids (C20), respectively. Condensation of these building blocks gives rise to the precursors of sterols (C30) and carotenoids (C40). The MEP/DOXP pathway is absent in higher animals and fungi, but in green plants the MEP/DOXP and mevalonate pathways co-exist in separate cellular compartments. The MEP/DOXP pathway, operating in the plastids, is responsible for the formation of essential oil monoterpenes and linalyl acetate, some sesquiterpenes, diterpenes, and carotenoids and phytol. The mevalonate pathway, operating in the cytosol, gives rise to triterpenes, sterols, and most sesquiterpenes.

C10-C20 isoprenoid biosynthesis, bacteria (module M00364, complete in this genome):
1) Dimethylallyl diphosphate + Isopentenyl diphosphate => Geranyl diphosphate. Dimethylallyl diphosphate + Isopentenyl diphosphate <=> Diphosphate + Geranyl diphosphate (R01658, EC 2.5.1.1). Catalysed by geranylgeranyl diphosphate synthase, type II: G314FT_00530.
2) Geranyl diphosphate + Isopentenyl diphosphate => trans,trans-Farnesyl diphosphate. Geranyl diphosphate + Isopentenyl diphosphate <=> Diphosphate + trans,trans-Farnesyl diphosphate (R02003, EC 2.5.1.10). Catalysed by geranylgeranyl diphosphate synthase, type II: G314FT_00530.
3) trans,trans-Farnesyl diphosphate + Isopentenyl diphosphate => Geranylgeranyl diphosphate. trans,trans-Farnesyl diphosphate + Isopentenyl diphosphate <=> Diphosphate + Geranylgeranyl diphosphate (R02061, EC 2.5.1.29). Catalysed by geranylgeranyl diphosphate synthase, type II: G314FT_00530.

C5 isoprenoid biosynthesis, mevalonate pathway (module M00095, partly present):
1) Acetyl-CoA <=> Acetoacetyl-CoA. 2 Acetyl-CoA <=> CoA + Acetoacetyl-CoA (R00238, EC 2.3.1.9). Catalysed by acetyl-CoA C-acetyltransferase: thlA (G314FT_09890).
2) Acetoacetyl-CoA + Acetyl-CoA => (S)-3-Hydroxy-3-methylglutaryl-CoA. (S)-3-Hydroxy-3-methylglutaryl-CoA + CoA <=> Acetyl-CoA + H2O + Acetoacetyl-CoA (R01978, EC 2.3.3.10). Catalysed by hydroxymethylglutaryl-CoA synthase: mvaS (G314FT_11490).
3) (S)-3-Hydroxy-3-methylglutaryl-CoA => (R)-Mevalonate. Reaction R02082. No gene is listed for this step.
4) (R)-Mevalonate => (R)-5-Phosphomevalonate. ATP + (R)-Mevalonate <=> ADP + (R)-5-Phosphomevalonate (R02245, EC 2.7.1.36). Catalysed by mevalonate kinase: galK (G314FT_19950).
5) (R)-5-Phosphomevalonate => (R)-5-Diphosphomevalonate. ATP + (R)-5-Phosphomevalonate <=> ADP + (R)-5-Diphosphomevalonate (R03245, EC 2.7.4.2). Catalysed by phosphomevalonate kinase: G314FT_19970.
6) (R)-5-Diphosphomevalonate => Isopentenyl diphosphate. ATP + (R)-5-Diphosphomevalonate <=> ADP + Orthophosphate + Isopentenyl diphosphate + CO2 (R01121, EC 4.1.1.33). Catalysed by diphosphomevalonate decarboxylase: G314FT_19960.
7) Isopentenyl diphosphate <=> Dimethylallyl diphosphate (R01123, EC 5.3.3.2). Catalysed by isopentenyl-diphosphate Delta-isomerase: fni (G314FT_19980).

Further reactions:
(S)-3-Hydroxy-3-methylglutaryl-CoA <=> (R)-Mevalonate. (R)-Mevalonate + CoA + 2 NAD+ <=> (S)-3-Hydroxy-3-methylglutaryl-CoA + 2 NADH + 2 H+ (R02081, EC 1.1.1.88). Catalysed by hydroxymethylglutaryl-CoA reductase: mvaA (G314FT_11480).
4-(Cytidine 5'-diphospho)-2-C-methyl-D-erythritol => 2-Phospho-4-(cytidine 5'-diphospho)-2-C-methyl-D-erythritol. 4-(Cytidine 5'-diphospho)-2-C-methyl-D-erythritol + ATP <=> 2-Phospho-4-(cytidine 5'-diphospho)-2-C-methyl-D-erythritol + ADP (R05634, EC 2.7.1.148). Catalysed by 4-diphosphocytidyl-2-C-methyl-D-erythritol kinase: ispE (G314FT_01980).
trans,trans-Farnesyl diphosphate => di-trans,poly-cis-Undecaprenyl diphosphate. trans,trans-Farnesyl diphosphate + 8 Isopentenyl diphosphate <=> di-trans,poly-cis-Undecaprenyl diphosphate + 8 Diphosphate (R06447, EC 2.5.1.31). Catalysed by undecaprenyl diphosphate synthase: uppS (G314FT_12160).

Modules complete in this genome:
C10-C20 isoprenoid biosynthesis, bacteria (M00364)
